A KEGG organism pathway
Organism: Archaeoglobus fulgidus DSM 8774 (Prokaryotes > Archaea > Methanobacteriota > Archaeoglobus)
Projected from a reference pathway through KEGG orthologs, so not all of it need apply to this organism.

[Genes]
* AFULGI_00009360: Glycine/serine hydroxymethyltransferase [K00600; EC 2.1.2.1]
* AFULGI_00023150: Thymidylate synthase [K00560; EC 2.1.1.45]

This pathway is Folate transport and metabolism - Archaeoglobus fulgidus DSM 8774.
KEGG pathway afg04981
Class: Organismal Systems > Digestive system
